Chondroitin sulfate biosynthesis in Aegithalos caudatus

Class: Glycan metabolism. Proteins placed by automatic annotation (unreviewed entries).

Member: protein xylosyltransferase (EC 2.4.2.26). Genes: Xylt2 (AEGCAU_R10153, A0A850XXS4)
  L-seryl-[protein] + UDP-alpha-D-xylose = 3-O-(beta-D-xylosyl)-L-seryl-[protein] + UDP + H(+) [RHEA:50192]
